Sulfur metabolism in Bradyrhizobium sp. S23321
Subsystem of Path2Models BMID000000141556, a genome-scale metabolic model of Bradyrhizobium sp. S23321. It holds 14 reactions and 16 genes.
The model assigns no subsystems; reactions are grouped by the KEGG pathway of their KEGG reaction, so a group may be only a fragment of its pathway. Arrows are two-way because the pipeline did not curate directions.

- acetate + L-cysteine zwitterion <-> O-acetyl-L-serine zwitterion + hydrogen sulfide in the intracellular. O3-acetyl-L-serine:hydrogen-sulfide 2-amino-2-carboxyethyltransferase (EC 2.5.1.47, 2.5.1.49, 2.5.1.65, 4.2.99.8), encoded by S23_05680 or S23_34740 or S23_37330. KEGG R00897.
- CoA + O-acetyl-L-serine zwitterion <-> acetyl-CoA(4-) + L-serine in the intracellular. acetyl-CoA:L-serine O-acetyltransferase (EC 2.3.1.30), encoded by S23_11740 or S23_26690 or S23_45980. KEGG R00586.
- O-succinyl-L-homoserinate(1-) + hydrogen sulfide <-> homocysteine zwitterion + succinate(2-) in the intracellular. O4-succinyl-L-homoserine:hydrogen sulfide S-(3-amino-3-carboxypropyl)transferase (EC 2.5.1.-, 2.5.1.48, 4.2.99.9), encoded by S23_67140. KEGG R01288.
- CO(2) + ammonioacetaldehyde + succinate(2-) + HSO(3)(-) <-> 2-oxoglutarate + taurine + dioxygen in the intracellular. Taurine, 2-oxoglutarate:O2 oxidoreductase (sulfite-forming) (EC 1.14.11.17), encoded by S23_68760. KEGG R05320.
- 3 H2O + 3 NADP(+) + hydrogen sulfide <-> 3 H(+) + 3 NADPH + HSO(3)(-) in the intracellular. hydrogen-sulfide:NADP+ oxidoreductase (EC 1.8.1.2, 1.8.2.2), encoded by S23_10430 or S23_35390 or S23_65920. KEGG R00858.
- H(+) + thioredoxin disulfide + adenosine 3',5'-bisphosphate + HSO(3)(-) <-> thioredoxin + 3'-phosphoadenosine-5'-phosphosulfate in the intracellular. adenosine 3',5'-bisphosphate,sulfite:oxidized-thioredoxin oxidoreductase (3'-phosphoadenosine-5'-phosphosulfate -forming) (EC 1.8.4.8), encoded by S23_10450. KEGG R02021.
- H(+) + 3'-phosphoadenosine-5'-phosphosulfate + ADP <-> adenosine 5'-phosphosulfate + ATP in the intracellular. ATP:adenylylsulfate 3'-phosphotransferase (EC 2.7.1.25), encoded by S23_10390 or S23_58330. KEGG R00509.
- H(+) + ATP + sulfate <-> diphosphate(3-) + adenosine 5'-phosphosulfate in the intracellular. ATP:sulfate adenylyltransferase (EC 2.7.7.4), encoded by S23_10390 or S23_10400. KEGG R00529.
- H2O + 3'-phosphoadenosine-5'-phosphosulfate <-> adenosine 5'-phosphosulfate + phosphate in the intracellular. 3'-Phospho-5'-adenylyl sulfate 3'-phosphohydrolase (EC 3.1.3.7), encoded by S23_58330 or S23_10390. KEGG R00508.
- H(+) + sulfate + ADP <-> adenosine 5'-phosphosulfate + phosphate in the intracellular. ADP:sulfate adenylyltransferase (EC 2.7.7.5), encoded by S23_10390 or S23_10400. KEGG R00530.
- H2O + adenosine 5'-phosphosulfate <-> 2 H(+) + AMP + sulfate in the intracellular. Adenylylsulfate sulfohydrolase (EC 3.6.2.1), encoded by S23_10390 or S23_10400. KEGG R00531.
- 8 H(+) + 3 reduced ferredoxin + HSO(3)(-) <-> 3 oxidized ferredoxin + 3 H2O + hydrogen sulfide in the intracellular. Hydrogen-sulfide:ferredoxin oxidoreductase (EC 1.8.7.1), encoded by S23_10430 or S23_35390 or S23_65920. KEGG R00859.
- 3 H2O + hydrogen sulfide + an oxidized electron acceptor <-> 6 H(+) + AH2 + HSO(3)(-) in the intracellular. hydrogen-sulfide:acceptor oxidoreductase (EC 1.8.99.1), encoded by S23_10430 or S23_35390 or S23_65920. KEGG R00861.
- CoA + O-succinyl-L-homoserinate(1-) <-> L-homoserine zwitterion + succinyl-CoA(5-) in the intracellular. Succinyl-CoA:L-homoserine O-succinyltransferase (EC 2.3.1.46), encoded by S23_05630. KEGG R01777.